# Methane metabolism - Flavobacterium johnsoniae UW101
KEGG pathway fjo00680
Organism: Flavobacterium johnsoniae UW101 (Prokaryotes > Bacteria > Bacteroidota > Flavobacterium)
Projected from a reference pathway through KEGG orthologs, so not all of it need apply to this organism.
Class: Metabolism > Energy metabolism

Methane is metabolized principally by methanotrophs and methanogens in the global carbon cycle. Methanotrophs consume methane as the only source of carbon, while methanogens produce methane as a metabolic byproduct. Methylotrophs, which are microorganisms that can obtain energy for growth by oxidizing one-carbon compounds, such as methanol and methane, are situated between methanotrophs and methanogens. Methanogens can obtain energy for growth by converting a limited number of substrates to methane under anaerobic conditions. Three types of methanogenic pathways are known: CO2 to methane, methanol to methane, and acetate to methane. Methanogens use 2-mercaptoethanesulfonate (CoM; coenzyme M) as the terminal methyl carrier in methanogenesis and have four enzymes for CoM biosynthesis. Coenzyme B-Coenzyme M heterodisulfide reductase (Hdr), requiring for the final reaction steps of methanogenic pathway, is divided into two types: cytoplasmic HdrABC in most methanogens and membrane-bound HdrED in Methanosarcina species. In methanotrophs and methyltrophs methane is oxidized to form formaldehyde, which is at the diverging point for further oxidation to CO2 for energy source and assimilation for biosynthesis. There are three pathways that convert formaldehyde to C2 or C3 compounds: serine pathway, ribulose monophosphate pathway, and xylulose monophosphate pathway. The first two pathways are found in prokaryotes and the third is found in yeast. As a special case of methylotrophs, various amines can be used as carbon sources in trimethylamine metabolism.

Serine biosynthesis, glycerate-3P => serine (module M00020, complete in this genome)
1. 3-Phospho-D-glycerate => 3-Phosphonooxypyruvate. 3-Phospho-D-glycerate + NAD+ <=> 3-Phosphonooxypyruvate + NADH + H+ (R01513, EC 1.1.1.95). Catalysed by D-3-phosphoglycerate dehydrogenase / 2-oxoglutarate reductase: Fjoh_0839, Fjoh_2461.
2. 3-Phosphonooxypyruvate => O-Phospho-L-serine. O-Phospho-L-serine + 2-Oxoglutarate <=> 3-Phosphonooxypyruvate + L-Glutamate (R04173, EC 2.6.1.52). Catalysed by phosphoserine aminotransferase: Fjoh_2462.
3. O-Phospho-L-serine => L-Serine. O-Phospho-L-serine + H2O <=> L-Serine + Orthophosphate (R00582, EC 3.1.3.3). Catalysed by phosphoserine phosphatase: Fjoh_1712.

Formaldehyde assimilation, xylulose monophosphate pathway (module M00344, partly present)
1. Formaldehyde => Glycerone. Reaction R01440. No gene is listed for this step.
2. Glycerone => Glycerone phosphate. Reaction R01011. No gene is listed for this step.
3. Glycerone phosphate <=> D-Fructose 1,6-bisphosphate. D-Fructose 1,6-bisphosphate <=> Glycerone phosphate + D-Glyceraldehyde 3-phosphate (R01068, EC 4.1.2.13). Catalysed by fructose-bisphosphate aldolase, class I: Fjoh_0953; fructose-bisphosphate aldolase, class II: Fjoh_1463.
4. D-Fructose 1,6-bisphosphate => D-Fructose 6-phosphate. D-Fructose 1,6-bisphosphate + H2O <=> D-Fructose 6-phosphate + Orthophosphate (R00762, EC 3.1.3.11). Catalysed by fructose-1,6-bisphosphatase I: Fjoh_0533.

Further reactions
* Glycine => L-Serine. 5,10-Methylenetetrahydrofolate + Glycine + H2O <=> Tetrahydrofolate + L-Serine (R00945, EC 2.1.2.1). Catalysed by glycine hydroxymethyltransferase: glyA (Fjoh_3410).
* 2-Phospho-D-glycerate <=> Phosphoenolpyruvate. 2-Phospho-D-glycerate <=> Phosphoenolpyruvate + H2O (R00658, EC 4.2.1.11). Catalysed by enolase 1/2/3: Fjoh_0368.
* Phosphoenolpyruvate => Oxaloacetate. Orthophosphate + Oxaloacetate <=> H2O + Phosphoenolpyruvate + CO2 (R00345, EC 4.1.1.31). Catalysed by phosphoenolpyruvate carboxylase: Fjoh_2806.
* Oxaloacetate => (S)-Malate. (S)-Malate + NAD+ <=> Oxaloacetate + NADH + H+ (R00342, EC 1.1.1.37). Catalysed by malate dehydrogenase: Fjoh_2255.
* Acetate <=> Acetyl phosphate. ATP + Acetate <=> ADP + Acetyl phosphate (R00315, EC 2.7.2.1). Catalysed by acetate kinase: Fjoh_3528.
* Acetyl phosphate <=> Acetyl-CoA. Acetyl-CoA + Orthophosphate <=> CoA + Acetyl phosphate (R00230, EC 2.3.1.8). Catalysed by phosphate acetyltransferase: Fjoh_3529.
* Acetate <=> Acetyl-CoA. ATP + Acetate + CoA <=> AMP + Diphosphate + Acetyl-CoA (R00235, EC 6.2.1.1). Catalysed by acetyl-CoA synthetase: Fjoh_2859.
* (2R)-3-Sulfolactate => 3-Sulfopyruvate. (2R)-3-Sulfolactate + NAD+ <=> 3-Sulfopyruvate + NADH + H+ (R07136, EC 1.1.1.37). Catalysed by malate dehydrogenase: Fjoh_2255.
* D-Fructose 6-phosphate => D-Fructose 1,6-bisphosphate. ATP + D-Fructose 6-phosphate <=> ADP + D-Fructose 1,6-bisphosphate (R00756, EC 2.7.1.11). Catalysed by 6-phosphofructokinase 1: Fjoh_4591.
* L-Serine => 5,10-Methylenetetrahydromethanopterin. L-Serine + 5,6,7,8-Tetrahydromethanopterin <=> 5,10-Methylenetetrahydromethanopterin + Glycine + H2O (R09099, EC 2.1.2.1). Catalysed by glycine hydroxymethyltransferase: glyA.
* 2-Phospho-D-glycerate <=> 3-Phospho-D-glycerate (R01518, EC 5.4.2.12). Catalysed by 2,3-bisphosphoglycerate-independent phosphoglycerate mutase: Fjoh_1764.

Compounds on the reference map, across all species
CO2; Pyruvate; Acetyl-CoA; Acetate; Oxaloacetate; Glycine; Glyoxylate; Formate; L-Serine; Formaldehyde; Phosphoenolpyruvate; L-Tyrosine; D-Fructose 6-phosphate; Tetrahydrofolate; Glycerone phosphate; D-Glyceraldehyde 3-phosphate; Methanol; 5,10-Methylenetetrahydrofolate; (S)-Malate; Hydroxypyruvate; Glycerone; 3-Phospho-D-glycerate; D-Ribulose 5-phosphate; Methylamine; Acetyl phosphate; D-Xylulose 5-phosphate; CO; D-Glycerate; 2-Oxoadipate; D-Fructose 1,6-bisphosphate; Tyramine; Dimethylamine; Trimethylamine; Sulfoacetaldehyde; 2-Phospho-D-glycerate; Methanofuran; Coenzyme F420; Formylmethanofuran; O-Phospho-L-serine; S-Formylglutathione; N-Methyl-L-glutamate; Reduced coenzyme F420; Trimethylamine N-oxide; 5,6,7,8-Tetrahydromethanopterin; 5-Formyl-5,6,7,8-tetrahydromethanopterin; Methane; 3-Phosphonooxypyruvate; Coenzyme M; 2-(Methylthio)ethanesulfonate; 5,10-Methenyltetrahydromethanopterin; L-Malyl-CoA; 5,10-Methylenetetrahydromethanopterin; 5-Methyl-5,6,7,8-tetrahydromethanopterin; Coenzyme B; 5-Amino-6-(1-D-ribitylamino)uracil; Coenzyme M 7-mercaptoheptanoylthreonine-phosphate heterodisulfide; 3-Sulfopyruvate; D-arabino-Hex-3-ulose 6-phosphate; (2R)-O-Phospho-3-sulfolactate; (2R)-3-Sulfolactate; S-(Hydroxymethyl)glutathione; (R)-(Homo)2-citrate; 2-Oxopimelate; 2-Oxosuberate; 7-Oxoheptanoic acid; 7-Mercaptoheptanoic acid; 7-Mercaptoheptanoylthreonine; (-)-threo-Iso(homo)2-citrate; (R)-(Homo)3-citrate; (-)-threo-Iso(homo)3-citrate; 5-Methyl-H4SPT; Tetrahydrosarcinapterin; Coenzyme F420-3; Coenzyme F420-1; Coenzyme F420-0; 7,8-Didemethyl-8-hydroxy-5-deazariboflavin; (2S)-Lactyl-2-diphospho-5'-guanosine; (2S)-2-Phospholactate; cis-(Homo)2-aconitate; cis-(Homo)3-aconitate; gamma-Glutamyltyramine; (5-Formylfuran-3-yl)methyl phosphate; [5-(Aminomethyl)furan-3-yl]methyl phosphate; [5-(Aminomethyl)furan-3-yl]methyl diphosphate; (4-{4-[2-(gamma-L-Glutamylamino)ethyl]phenoxymethyl}furan-2-yl)methanamine; 5-Amino-5-(4-hydroxybenzyl)-6-(D-ribitylimino)-5,6-dihydrouracil; Dehydro coenzyme F420-0; Enolpyruvoyl-2-diphospho-5'-guanosine

Modules complete in this genome
* Serine biosynthesis, glycerate-3P => serine (M00020)

Related pathways
* Glycolysis / Gluconeogenesis; Pentose phosphate pathway; Glycine, serine and threonine metabolism; Lysine biosynthesis; Glyoxylate and dicarboxylate metabolism; Other carbon fixation pathways; Riboflavin metabolism; Folate biosynthesis; Nitrogen metabolism; Sulfur metabolism
